Organism: Brachypodium distachyon

Inferred computationally, by protein orthology, from the curated rice pathway; names of forms and residue numbers follow that pathway's proteins.

Steps (the source gives no order):

Reaction 1: Aromatic-L-amino-acid decarboxylase
Reaction: L-Trp -> CO2 + tryptamine
Takes place in: cytosol
Catalyst: Tryptophan decarboxylase, aromatic-L-amino-acid decarboxylase activity (EC 4.1.1.28)
Where:
  L-Trp = L-tryptophan zwitterion
  Tryptophan decarboxylase = any of LOC100834471, Homologues of Tryptophan decarboxylase (LOC_OS01G56380.1), Homologues of Tryptophan decarboxylase (LOC_OS08G04540.1), LOC100822828
  Homologues of Tryptophan decarboxylase (LOC_OS01G56380.1) = any of LOC100840315, LOC100839095, LOC100833161
  Homologues of Tryptophan decarboxylase (LOC_OS08G04540.1) = any of LOC112271623, LOC100833411, LOC100833475, LOC100832473, LOC100833712, LOC100832786
Leads on, in another pathway, to: Strictosidine synthase; tryptamine+H2O+O2->ammonia+indole acetaldehyde+H2O2; tryptamine+O2+NADPH->N-hydroxyl-tryptamine+H2O+NADP+

Reaction 2: serotonin+caffeoyl-CoA->H++caffeoylserotonin+coenzyme A
Reaction: 5HT + caffeoyl-CoA -> H+ + caffeoylserotonin + CoA-SH
Takes place in: cytosol
Catalyst: LOC100823103, hydroxycinnamoyltransferase activity
Where:
  5HT = serotonin(1+)
  CoA-SH = coenzyme A(4-)

Reaction 3: feruloyl-CoA+serotonin->H++feruloylserotonin+coenzyme A
Reaction: feruloyl-CoA + 5HT -> H+ + feruloylserotonin + CoA-SH
Takes place in: cytosol
Where:
  feruloyl-CoA = trans-feruloyl-CoA

Reaction 4: 4-coumaroyl-CoA+serotonin->H++p-coumaroylserotonin+coenzyme A
Reaction: 4-coumaroyl-CoA + 5HT -> H+ + p-coumaroylserotonin + CoA-SH
Takes place in: cytosol

Reaction 5: serotonin+(E)-cinnamoyl-CoA->H++cinnamoylserotonin+coenzyme A
Reaction: 5HT + (E)-cinnamoyl-CoA -> H+ + cinnamoylserotonin + CoA-SH
Takes place in: cytosol

Participating genes (12): LOC100822828, LOC100823103, LOC100832473, LOC100832786, LOC100833161, LOC100833411, LOC100833475, LOC100833712, LOC100834471, LOC100839095, LOC100840315, LOC112271623

Name of the pathway: Hydroxycinnamic acid serotonin amides biosynthesis
Plant Reactome R-BDI-1119344; GO: obsolete serotonin biosynthetic process from L-tryptophan (GO:0006587)

Part of: Secondary metabolism